Carbon fixation in photosynthetic organisms - Oscillibacter valericigenes
KEGG pathway ova00710
Organism: Oscillibacter valericigenes (Prokaryotes > Bacteria > Clostridia > Oscillibacter)
The steps and any description are KEGG's general ones. This genome's genes are matched to them by orthology.
Class: Metabolism > Energy metabolism

Reductive pentose phosphate cycle (Calvin cycle) (module M00165, partly present)
1. CO2 + D-Ribulose 1,5-bisphosphate => 3-Phospho-D-glycerate. Reaction R00024. No gene is listed for this step.
2. 3-Phospho-D-glycerate => 3-Phospho-D-glyceroyl phosphate. ATP + 3-Phospho-D-glycerate <=> ADP + 3-Phospho-D-glyceroyl phosphate (R01512, EC 2.7.2.3). Catalysed by phosphoglycerate kinase: pgk (OBV_02990).
3. 3-Phospho-D-glyceroyl phosphate => D-Glyceraldehyde 3-phosphate. D-Glyceraldehyde 3-phosphate + Orthophosphate + NAD+ <=> 3-Phospho-D-glyceroyl phosphate + NADH + H+ (R01061, EC 1.2.1.12). Catalysed by glyceraldehyde 3-phosphate dehydrogenase (phosphorylating): gap (OBV_02440), gap (OBV_37300).
4. D-Glyceraldehyde 3-phosphate <=> Glycerone phosphate (R01015, EC 5.3.1.1). Catalysed by triosephosphate isomerase (TIM): tpiA (OBV_03000).
5. D-Glyceraldehyde 3-phosphate + Glycerone phosphate => D-Fructose 1,6-bisphosphate. D-Fructose 1,6-bisphosphate <=> Glycerone phosphate + D-Glyceraldehyde 3-phosphate (R01068, EC 4.1.2.13). Catalysed by fructose-bisphosphate aldolase, class II: fba (OBV_22970).
6. D-Fructose 1,6-bisphosphate => D-Fructose 6-phosphate. Reaction R00762. No gene is listed for this step.
7. D-Fructose 6-phosphate + D-Glyceraldehyde 3-phosphate <=> D-Erythrose 4-phosphate + D-Xylulose 5-phosphate (R01067, EC 2.2.1.1). Catalysed by transketolase: OBV_37250, OBV_37260.
8. D-Erythrose 4-phosphate + Glycerone phosphate => Sedoheptulose 1,7-bisphosphate. Sedoheptulose 1,7-bisphosphate <=> Glycerone phosphate + D-Erythrose 4-phosphate (R01829, EC 4.1.2.13). Catalysed by fructose-bisphosphate aldolase, class II: fba.
9. From the product of step 7: D-Erythrose 4-phosphate + D-Fructose 6-phosphate => Sedoheptulose 7-phosphate + D-Glyceraldehyde 3-phosphate. Reaction R08575. No gene is listed for this step.
10. From the product of step 8: Sedoheptulose 1,7-bisphosphate => Sedoheptulose 7-phosphate. Reaction R01845. No gene is listed for this step.
11. Sedoheptulose 7-phosphate + D-Glyceraldehyde 3-phosphate <=> D-Ribose 5-phosphate + D-Xylulose 5-phosphate (R01641, EC 2.2.1.1). Catalysed by transketolase: OBV_37250, OBV_37260.
12. D-Ribose 5-phosphate <=> D-Ribulose 5-phosphate (R01056, EC 5.3.1.6). Catalysed by ribose 5-phosphate isomerase B: rpiB (OBV_00750).
13. From the product of step 11: D-Xylulose 5-phosphate => D-Ribulose 5-phosphate. D-Ribulose 5-phosphate <=> D-Xylulose 5-phosphate (R01529, EC 5.1.3.1). Catalysed by ribulose-phosphate 3-epimerase: rpe (OBV_06340).
14. D-Ribulose 5-phosphate => D-Ribulose 1,5-bisphosphate. Reaction R01523. No gene is listed for this step.

Further reactions
  Pyruvate => Phosphoenolpyruvate. ATP + Pyruvate + Orthophosphate <=> AMP + Phosphoenolpyruvate + Diphosphate (R00206, EC 2.7.9.1). Catalysed by pyruvate, orthophosphate dikinase: ppdK (OBV_45540).
